A KEGG organism pathway
Organism: Limnobacter thiooxidans (Prokaryotes > Bacteria > Betaproteobacteria > Limnobacter)
The steps and any description are KEGG's general ones. This genome's genes are matched to them by orthology.

[Reaction sequence 1]
1) UDP => dUDP. dUDP + Thioredoxin disulfide + H2O <=> Thioredoxin + UDP (R02018, EC 1.17.4.1). Catalysed by ribonucleoside-diphosphate reductase alpha chain: RGQ30_05110; ribonucleoside-diphosphate reductase beta chain: RGQ30_05120.
2) dUDP <=> dUTP. ATP + dUDP <=> ADP + dUTP (R02331, EC 2.7.4.6). Catalysed by nucleoside-diphosphate kinase: ndk (RGQ30_14360).
3) dUTP => dUMP. dUTP + H2O <=> dUMP + Diphosphate (R02100, EC 3.6.1.23). Catalysed by dUTP diphosphatase: dut (RGQ30_08960).
4) dUMP => dTMP. dUMP + 5,10-Methylenetetrahydrofolate <=> Dihydrofolate + dTMP (R02101, EC 2.1.1.45). Catalysed by thymidylate synthase: thyA (RGQ30_13550).
5) dTMP => dTDP. ATP + dTMP <=> ADP + dTDP (R02094, EC 2.7.4.9). Catalysed by dTMP kinase: tmk (RGQ30_15580).
6) dTDP <=> dTTP. ATP + dTDP <=> ADP + dTTP (R02093, EC 2.7.4.6). Catalysed by nucleoside-diphosphate kinase: ndk.

[Reaction sequence 2]
1) UMP <=> UDP. ATP + UMP <=> ADP + UDP (R00158, EC 2.7.4.22). Catalysed by uridylate kinase: pyrH (RGQ30_16080).
2) UDP <=> UTP. ATP + UDP <=> ADP + UTP (R00156, EC 2.7.4.6). Catalysed by nucleoside-diphosphate kinase: ndk.
3) UTP => CTP. ATP + UTP + Ammonia <=> ADP + Orthophosphate + CTP (R00571, EC 6.3.4.2). Catalysed by CTP synthase: RGQ30_12580. Alternatively: ATP + UTP + L-Glutamine + H2O <=> ADP + Orthophosphate + CTP + L-Glutamate (R00573, EC 6.3.4.2). Catalysed by CTP synthase: RGQ30_12580.
4) CTP <=> CDP. ATP + CDP <=> ADP + CTP (R00570, EC 2.7.4.6). Catalysed by nucleoside-diphosphate kinase: ndk.

[Reaction sequence 3]
1) ADP => dADP. dADP + Thioredoxin disulfide + H2O <=> Thioredoxin + ADP (R02017, EC 1.17.4.1). Catalysed by ribonucleoside-diphosphate reductase alpha chain: RGQ30_05110; ribonucleoside-diphosphate reductase beta chain: RGQ30_05120.
2) dADP => dATP. ATP + dADP <=> ADP + dATP (R01137, EC 2.7.4.6). Catalysed by nucleoside-diphosphate kinase: ndk.
3) New starting compound: GDP => dGDP. dGDP + Thioredoxin disulfide + H2O <=> GDP + Thioredoxin (R02019, EC 1.17.4.1). Catalysed by ribonucleoside-diphosphate reductase alpha chain: RGQ30_05110; ribonucleoside-diphosphate reductase beta chain: RGQ30_05120.
4) dGDP => dGTP. ATP + dGDP <=> ADP + dGTP (R01857, EC 2.7.4.6). Catalysed by nucleoside-diphosphate kinase: ndk.
5) New starting compound: CDP => dCDP. dCDP + Thioredoxin disulfide + H2O <=> Thioredoxin + CDP (R02024, EC 1.17.4.1). Catalysed by ribonucleoside-diphosphate reductase alpha chain: RGQ30_05110; ribonucleoside-diphosphate reductase beta chain: RGQ30_05120.
6) dCDP <=> dCTP. ATP + dCDP <=> ADP + dCTP (R02326, EC 2.7.4.6). Catalysed by nucleoside-diphosphate kinase: ndk.
7) New starting compound: UDP => dUDP. Reaction R02018 (RGQ30_05110, RGQ30_05120), as in step 1 of reaction sequence 1.
8) dUDP <=> dUTP. Reaction R02331 (ndk), as in step 2 of reaction sequence 1.

[Reaction sequence 4]
1) L-Glutamine => Carbamoyl phosphate. 2 ATP + L-Glutamine + HCO3- + H2O <=> 2 ADP + Orthophosphate + L-Glutamate + Carbamoyl phosphate (R00575, EC 6.3.5.5). Catalysed by carbamoyl-phosphate synthase large subunit: carB (RGQ30_23820); carbamoyl-phosphate synthase small subunit: carA (RGQ30_23830).
2) Carbamoyl phosphate => N-Carbamoyl-L-aspartate. Carbamoyl phosphate + L-Aspartate <=> Orthophosphate + N-Carbamoyl-L-aspartate (R01397, EC 2.1.3.2). Catalysed by aspartate carbamoyltransferase catalytic subunit: RGQ30_25920.
3) N-Carbamoyl-L-aspartate <=> (S)-Dihydroorotate. (S)-Dihydroorotate + H2O <=> N-Carbamoyl-L-aspartate (R01993, EC 3.5.2.3). Catalysed by dihydroorotase: pyrC (RGQ30_04660), RGQ30_25910.
4) (S)-Dihydroorotate <=> Orotate. (S)-Dihydroorotate + Quinone <=> Orotate + Hydroquinone (R01868, EC 1.3.5.2). Catalysed by dihydroorotate dehydrogenase: RGQ30_16700.
5) Orotate + 5-Phospho-alpha-D-ribose 1-diphosphate <=> Orotidine 5'-phosphate. Orotidine 5'-phosphate + Diphosphate <=> Orotate + 5-Phospho-alpha-D-ribose 1-diphosphate (R01870, EC 2.4.2.10). Catalysed by orotate phosphoribosyltransferase: pyrE (RGQ30_28730).
6) Orotidine 5'-phosphate => UMP. Orotidine 5'-phosphate <=> UMP + CO2 (R00965, EC 4.1.1.23). Catalysed by orotidine-5'-phosphate decarboxylase: pyrF (RGQ30_25100).

[Further reactions]
* Uracil => UMP. UMP + Diphosphate <=> Uracil + 5-Phospho-alpha-D-ribose 1-diphosphate (R00966, EC 2.4.2.9). Catalysed by pyrimidine operon attenuation protein / uracil phosphoribosyltransferase: pyrR (RGQ30_25930).
* UMP => Uridine. UMP + H2O <=> Uridine + Orthophosphate (R00963, EC 3.1.3.5). Catalysed by 5'/3'-nucleotidase: surE (RGQ30_14310).
* Uridine <=> Uracil. Uridine + Orthophosphate <=> Uracil + alpha-D-Ribose 1-phosphate (R01876, EC 2.4.2.2). Catalysed by purine/pyrimidine-nucleoside phosphorylase: RGQ30_22260.
* dUMP => dUDP. ATP + dUMP <=> ADP + dUDP (R02098, EC 2.7.4.9). Catalysed by dTMP kinase: tmk.
* dUMP => Deoxyuridine. dUMP + H2O <=> Deoxyuridine + Orthophosphate (R02102, EC 3.1.3.5). Catalysed by 5'/3'-nucleotidase: surE.
* dTMP => Thymidine. dTMP + H2O <=> Thymidine + Orthophosphate (R01569, EC 3.1.3.5). Catalysed by 5'/3'-nucleotidase: surE.
* Thymidine <=> Thymine + 2-Deoxy-D-ribose 1-phosphate. Thymidine + Orthophosphate <=> Thymine + 2-Deoxy-D-ribose 1-phosphate (R01570, EC 2.4.2.2). Catalysed by purine/pyrimidine-nucleoside phosphorylase: RGQ30_22260.
* dTTP => dTMP. dTTP + H2O <=> dTMP + Diphosphate (R11323, EC 3.6.1.-). Catalysed by nucleoside triphosphate pyrophosphatase: RGQ30_26420.
* UTP => UMP. UTP + H2O <=> UMP + Diphosphate (R00662, EC 3.6.1.-). Catalysed by nucleoside triphosphate pyrophosphatase: RGQ30_26420.
* CTP => CMP. CTP + H2O <=> CMP + Diphosphate (R00515, EC 3.6.1.-). Catalysed by nucleoside triphosphate pyrophosphatase: RGQ30_26420.
* Cytosine <=> Cytidine. Cytidine + Orthophosphate <=> Cytosine + alpha-D-Ribose 1-phosphate (R02296, EC 2.4.2.2). Catalysed by purine/pyrimidine-nucleoside phosphorylase: RGQ30_22260.
* CMP => Cytidine. CMP + H2O <=> Cytidine + Orthophosphate (R00511, EC 3.1.3.5). Catalysed by 5'/3'-nucleotidase: surE.
* CMP <=> CDP. ATP + CMP <=> ADP + CDP (R00512, EC 2.7.4.25). Catalysed by CMP/dCMP kinase: cmk (RGQ30_08370).
* dCMP => Deoxycytidine. dCMP + H2O <=> Deoxycytidine + Orthophosphate (R01664, EC 3.1.3.5). Catalysed by 5'/3'-nucleotidase: surE.
* dCMP <=> dCDP. ATP + dCMP <=> ADP + dCDP (R01665, EC 2.7.4.25). Catalysed by CMP/dCMP kinase: cmk.
* 2'-Deoxy-5-hydroxymethylcytidine-5'-diphosphate => 2'-Deoxy-5-hydroxymethylcytidine-5'-triphosphate. 2'-Deoxy-5-hydroxymethylcytidine-5'-diphosphate + ATP <=> 2'-Deoxy-5-hydroxymethylcytidine-5'-triphosphate + ADP (R00139, EC 2.7.4.6). Catalysed by nucleoside-diphosphate kinase: ndk.
* dCTP => dUTP. dCTP + H2O <=> dUTP + Ammonia (R02325, EC 3.5.4.13). Catalysed by dCTP deaminase: dcd (RGQ30_16840).
* 3'-UMP => Uridine. 3'-UMP + H2O <=> Uridine + Orthophosphate (R01877, EC 3.1.3.6). Catalysed by 5'/3'-nucleotidase: surE.
* 3'-CMP => Cytidine. 3'-CMP + H2O <=> Cytidine + Orthophosphate (R02370, EC 3.1.3.6). Catalysed by 5'/3'-nucleotidase: surE.

[Compounds on the reference map, across all species]
UDP; DNA; RNA; CMP; CTP; L-Glutamine; UTP; Urea; beta-Alanine; UMP; Uracil; CDP; 5-Phospho-alpha-D-ribose 1-diphosphate; Carbamoyl phosphate; Thymine; Thymidine; 3-Oxopropanoate; dCMP; Orotate; Uridine; (S)-Dihydroorotate; dTDP; dTMP; dUMP; Cytosine; Malonate; 5,6-Dihydrouracil; N-Carbamoyl-L-aspartate; dCTP; dTTP; dUTP; Cytidine; Deoxyuridine; 2-Deoxy-D-ribose 1-phosphate; dCDP; Barbiturate; Deoxycytidine; 3',5'-Cyclic CMP; 3-Hydroxypropanoate; Orotidine 5'-phosphate; Pseudouridine 5'-phosphate; (R)-3-Amino-2-methylpropanoate; dUDP; 3'-UMP; Carbamate; Pseudouridine; Methylmalonate; 2',3'-Cyclic CMP; 2',3'-Cyclic UMP; 5-Methylcytosine; 3-Ureidopropionate; 5-Hydroxymethyldeoxycytidylate; 5-Methylbarbiturate; 3'-CMP; P1,P4-Bis(5'-uridyl) tetraphosphate; 2'-Deoxy-5-hydroxymethylcytidine-5'-diphosphate; 2'-Deoxy-5-hydroxymethylcytidine-5'-triphosphate; 3-Oxo-3-ureidopropanoate; (Z)-3-Ureidoacrylate peracid; (Z)-3-Peroxyaminoacrylate; Aminoacrylate; Ureidoacrylate; 3-Oxo-3-ureidoisobutyrate; (R)-5,6-Dihydrothymine; (R)-3-Ureidoisobutyrate; 3',5'-Cyclic UMP

Name of this pathway: Pyrimidine metabolism - Limnobacter thiooxidans
KEGG pathway lto00240
Class: Metabolism > Nucleotide metabolism

[Modules complete in this genome]
* Pyrimidine ribonucleotide biosynthesis, UMP => UDP/UTP,CDP/CTP (M00052)
* Deoxyribonucleotide biosynthesis, ADP/GDP/CDP/UDP => dATP/dGTP/dCTP/dUTP (M00053)
* Pyrimidine deoxyribonucleotide biosynthesis, UDP => dTTP (M00938)

[Related pathways]
* Pentose phosphate pathway; Arginine biosynthesis; Alanine, aspartate and glutamate metabolism; Valine, leucine and isoleucine degradation; beta-Alanine metabolism
